Cytoskeleton organisation > microtubular network > microtubule dynamics > cortical microtubule organisation > Exocyst complex recruiting factor (VETH)
Anthoceros agrestis, MapMan bin assignment (PLAZA 5.0)

Identifier: 20.1.5.4.1
Parent bin: Cytoskeleton organisation > microtubular network > microtubule dynamics > cortical microtubule organisation

Genes assigned to this bin (1):
- AagrBONN_evm.TU.Sc2ySwM_228.2124
